Glycerophospholipid metabolism in Prevotella stercorea DSM 18206
Subsystem of EMBL GEMs Prevotella stercorea DSM 18206, a genome-scale metabolic model of Prevotella stercorea DSM 18206. It holds 107 reactions and 9 genes.
The model file names no subsystems; reactions are grouped by the subsystem or pathway that their identifiers have in BiGG, VMH, KEGG or MetaCyc, so a group may be only a fragment of its pathway.

1. Diacylglycerol kinase (n-C14:0) (DAGK140)
   1,2-Diacyl-sn-glycerol (ditetradecanoyl, n-C14:0) + ATP → ADP + H+ + 1,2-ditetradecanoyl-sn-glycerol 3-phosphate  (cytosol)

2. CDP-diacylglycerol synthetase (n-C14:0) (DASYN140), EC 2.7.7.41
   CTP + H+ + 1,2-ditetradecanoyl-sn-glycerol 3-phosphate → CDP-1,2-ditetradecanoylglycerol + Diphosphate  (cytosol)
   Genes: HMPREF0673_RS02945 [WP_007897704_1] or HMPREF0673_RS04430 [WP_083825693_1]

3. Phosphatidylglycerol synthase (n-C14:0) (PGSA140)
   CDP-1,2-ditetradecanoylglycerol + Glycerol 3-phosphate → CMP + H+ + Phosphatidylglycerophosphate (ditetradecanoyl, n-C14:0)  (cytosol)

4. Phosphatidylglycerol phosphate phosphatase (n-C14:0) (PGPP140)
   H2O + Phosphatidylglycerophosphate (ditetradecanoyl, n-C14:0) → Phosphatidylglycerol (ditetradecanoyl, n-C14:0) + Phosphate  (cytosol)
   Genes: HMPREF0673_RS07420 [WP_007900298_1]

5. Phosphatidylserine syntase (n-C14:0) (PSSA140)
   CDP-1,2-ditetradecanoylglycerol + L-Serine → CMP + H+ + Phosphatidylserine (ditetradecanoyl, n-C14:0)  (cytosol)
   Genes: pssA [WP_007897735_1]

6. Phosphatidylserine decarboxylase (n-C14:0) (PSD140)
   H+ + Phosphatidylserine (ditetradecanoyl, n-C14:0) → CO2 + Phosphatidylethanolamine (ditetradecanoyl, n-C14:0)  (cytosol)
   Genes: HMPREF0673_RS03015 [WP_007897734_1]

7. Diacylglycerol kinase (n-C14:1) (DAGK141)
   1,2-Diacyl-sn-glycerol (ditetradec-7-enoyl, n-C14:1) + ATP → ADP + H+ + 1,2-ditetradec-7-enoyl-sn-glycerol 3-phosphate  (cytosol)

8. CDP-diacylglycerol synthetase (n-C14:1) (DASYN141), EC 2.7.7.41
   CTP + H+ + 1,2-ditetradec-7-enoyl-sn-glycerol 3-phosphate → CDP-1,2-ditetradec-7-enoylglycerol + Diphosphate  (cytosol)
   Genes: HMPREF0673_RS02945 [WP_007897704_1]

9. Phosphatidylglycerol synthase (n-C14:1) (PGSA141)
   CDP-1,2-ditetradec-7-enoylglycerol + Glycerol 3-phosphate → CMP + H+ + Phosphatidylglycerophosphate (ditetradec-7-enoyl, n-C14:1)  (cytosol)

10. Phosphatidylglycerol phosphate phosphatase (n-C14:1) (PGPP141)
   H2O + Phosphatidylglycerophosphate (ditetradec-7-enoyl, n-C14:1) → Phosphatidylglycerol (ditetradec-7-enoyl, n-C14:1) + Phosphate  (cytosol)
   Genes: HMPREF0673_RS07420 [WP_007900298_1]

11. Diacylglycerol kinase (n-C16:1) (DAGK161)
   1,2-Diacyl-sn-glycerol (dihexadec-9-enoyl, n-C16:1) + ATP → ADP + H+ + 1,2-dihexadec-9-enoyl-sn-glycerol 3-phosphate  (cytosol)

12. CDP-diacylglycerol synthetase (n-C16:1) (DASYN161), EC 2.7.7.41
   CTP + H+ + 1,2-dihexadec-9-enoyl-sn-glycerol 3-phosphate → CDP-1,2-dihexadec-9-enoylglycerol + Diphosphate  (cytosol)
   Genes: HMPREF0673_RS02945 [WP_007897704_1] or HMPREF0673_RS04430 [WP_083825693_1]

13. Phosphatidylglycerol synthase (n-C16:1) (PGSA161), EC 2.7.8.5
   CDP-1,2-dihexadec-9-enoylglycerol + Glycerol 3-phosphate → CMP + H+ + Phosphatidylglycerophosphate (dihexadec-9-enoyl, n-C16:1)  (cytosol)

14. Phosphatidylglycerol phosphate phosphatase (n-C16:1) (PGPP161), EC 3.1.3.27
   H2O + Phosphatidylglycerophosphate (dihexadec-9-enoyl, n-C16:1) → Phosphatidylglycerol (dihexadec-9-enoyl, n-C16:1) + Phosphate  (cytosol)
   Genes: HMPREF0673_RS07420 [WP_007900298_1]

15. Phosphatidylserine syntase (n-C16:1) (PSSA161), EC 2.7.8.8
   CDP-1,2-dihexadec-9-enoylglycerol + L-Serine → CMP + H+ + Phosphatidylserine (dihexadec-9-enoyl, n-C16:1)  (cytosol)
   Genes: pssA [WP_007897735_1]

16. Phosphatidylserine decarboxylase (n-C16:1) (PSD161), EC 4.1.1.65
   H+ + Phosphatidylserine (dihexadec-9-enoyl, n-C16:1) → CO2 + Phosphatidylethanolamine (dihexadec-9enoyl, n-C16:1)  (cytosol)
   Genes: HMPREF0673_RS03015 [WP_007897734_1]

17. Diacylglycerol kinase (n-C18:1) (DAGK181)
   1,2-Diacyl-sn-glycerol (dioctadec-11-enoyl, n-C18:1) + ATP → ADP + H+ + 1,2-dioctadec-11-enoyl-sn-glycerol 3-phosphate  (cytosol)

18. CDP-diacylglycerol synthetase (n-C18:1) (DASYN181), EC 2.7.7.41
   CTP + H+ + 1,2-dioctadec-11-enoyl-sn-glycerol 3-phosphate → CDP-1,2-dioctadec-11-enoylglycerol + Diphosphate  (cytosol)
   Genes: HMPREF0673_RS02945 [WP_007897704_1] or HMPREF0673_RS04430 [WP_083825693_1]

19. Phosphatidylglycerol synthase (n-C18:1) (PGSA181), EC 2.7.8.5
   CDP-1,2-dioctadec-11-enoylglycerol + Glycerol 3-phosphate → CMP + H+ + Phosphatidylglycerophosphate (dioctadec-11-enoyl, n-C18:1)  (cytosol)

20. Phosphatidylglycerol phosphate phosphatase (n-C18:1) (PGPP181), EC 3.1.3.27
   H2O + Phosphatidylglycerophosphate (dioctadec-11-enoyl, n-C18:1) → Phosphatidylglycerol (dioctadec-11-enoyl, n-C18:1) + Phosphate  (cytosol)
   Genes: HMPREF0673_RS07420 [WP_007900298_1]

21. Phosphatidylserine syntase (n-C18:1) (PSSA181), EC 2.7.8.8
   CDP-1,2-dioctadec-11-enoylglycerol + L-Serine → CMP + H+ + Phosphatidylserine (dioctadec-11-enoyl, n-C18:1)  (cytosol)
   Genes: pssA [WP_007897735_1]

22. Phosphatidylserine decarboxylase (n-C18:1) (PSD181), EC 4.1.1.65
   H+ + Phosphatidylserine (dioctadec-11-enoyl, n-C18:1) → CO2 + Phosphatidylethanolamine (dioctadec-11-enoyl, n-C18:1)  (cytosol)
   Genes: HMPREF0673_RS03015 [WP_007897734_1]

23. Lysophospholipase L2 (2-acylglycerophosphoethanolamine, n-C14:0) (LPLIPAL2E140)
   2-Acyl-sn-glycero-3-phosphoethanolamine (n-C14:0) + H2O → Sn-Glycero-3-phosphoethanolamine + H+ + Tetradecanoate (n-C14:0)  (cytosol)

24. Glycerophosphodiester phosphodiesterase (Glycerophosphoethanolamine) (GPDDA2), EC 3.1.4.46
   Sn-Glycero-3-phosphoethanolamine + H2O → Ethanolamine + Glycerol 3-phosphate + H+  (cytosol)

25. Glycerol-3-phosphate acyltransferase (C12:0) (G3PAT120), EC 2.3.1.15
   Dodecanoyl-ACP (n-C12:0ACP) + Glycerol 3-phosphate → 1-dodecanoyl-sn-glycerol 3-phosphate + Acyl carrier protein  (cytosol)

26. 1-tetradecanoyl-sn-glycerol 3-phosphate O-acyltransferase (n-C12:0) (AGPAT120), EC 2.3.1.51
   1-dodecanoyl-sn-glycerol 3-phosphate + Dodecanoyl-ACP (n-C12:0ACP) → Acyl carrier protein + 1,2-didodecanoyl-sn-glycerol 3-phosphate  (cytosol)
   Genes: HMPREF0673_RS06945 [WP_007900006_1] or WP_007902842.1

27. CDP-diacylglycerol synthetase (n-C12:0) (DASYN120), EC 2.7.7.41
   CTP + H+ + 1,2-didodecanoyl-sn-glycerol 3-phosphate → CDP-1,2-didodecanoylglycerol + Diphosphate  (cytosol)
   Genes: HMPREF0673_RS02945 [WP_007897704_1] or HMPREF0673_RS04430 [WP_083825693_1]

28. Phosphatidylglycerol synthase (n-C12:0) (PGSA120), EC 2.7.8.5
   CDP-1,2-didodecanoylglycerol + Glycerol 3-phosphate → CMP + H+ + Phosphatidylglycerophosphate (didodecanoyl, n-C12:0)  (cytosol)

29. Phosphatidylserine syntase (n-C12:0) (PSSA120), EC 2.7.8.8
   CDP-1,2-didodecanoylglycerol + L-Serine → CMP + H+ + Phosphatidylserine (didodecanoyl, n-C12:0)  (cytosol)
   Genes: pssA [WP_007897735_1]

30. Phosphatidylserine decarboxylase (n-C12:0) (PSD120), EC 4.1.1.65
   H+ + Phosphatidylserine (didodecanoyl, n-C12:0) → CO2 + Phosphatidylethanolamine (didodecanoyl, n-C12:0)  (cytosol)
   Genes: HMPREF0673_RS03015 [WP_007897734_1]

31. Glycerol-3-phosphate acyltransferase (C14:0) (G3PAT140), EC 2.3.1.15
   Glycerol 3-phosphate + Myristoyl-ACP (n-C14:0ACP) → 1-tetradecanoyl-sn-glycerol 3-phosphate + Acyl carrier protein  (cytosol)

32. 1-tetradecanoyl-sn-glycerol 3-phosphate O-acyltransferase (n-C14:0) (AGPAT140), EC 2.3.1.51
   1-tetradecanoyl-sn-glycerol 3-phosphate + Myristoyl-ACP (n-C14:0ACP) → Acyl carrier protein + 1,2-ditetradecanoyl-sn-glycerol 3-phosphate  (cytosol)
   Genes: HMPREF0673_RS06945 [WP_007900006_1] or WP_007902842.1

33. Glycerol-3-phosphate acyltransferase (C14:1) (G3PAT141), EC 2.3.1.15
   Glycerol 3-phosphate + Cis-tetradec-7-enoyl-[acyl-carrier protein] (n-C14:1) → 1-tetradec-7-enoyl-sn-glycerol 3-phosphate + Acyl carrier protein  (cytosol)

34. 1-tetradec-7-enoyl-sn-glycerol 3-phosphate O-acyltransferase (n-C14:1) (AGPAT141), EC 2.3.1.51
   1-tetradec-7-enoyl-sn-glycerol 3-phosphate + Cis-tetradec-7-enoyl-[acyl-carrier protein] (n-C14:1) → Acyl carrier protein + 1,2-ditetradec-7-enoyl-sn-glycerol 3-phosphate  (cytosol)
   Genes: HMPREF0673_RS06945 [WP_007900006_1]

35. Glycerol-3-phosphate acyltransferase (C16:0) (G3PAT160), EC 2.3.1.15
   Glycerol 3-phosphate + Palmitoyl-ACP (n-C16:0ACP) → 1-hexadecanoyl-sn-glycerol 3-phosphate + Acyl carrier protein  (cytosol)

36. 1-hexadecanoyl-sn-glycerol 3-phosphate O-acyltransferase (n-C16:0) (AGPAT160), EC 2.3.1.51
   1-hexadecanoyl-sn-glycerol 3-phosphate + Palmitoyl-ACP (n-C16:0ACP) → Acyl carrier protein + 1,2-dihexadecanoyl-sn-glycerol 3-phosphate  (cytosol)
   Genes: HMPREF0673_RS06945 [WP_007900006_1] or WP_007902842.1

37. CDP-diacylglycerol synthetase (n-C16:0) (DASYN160), EC 2.7.7.41
   CTP + H+ + 1,2-dihexadecanoyl-sn-glycerol 3-phosphate → CDP-1,2-dihexadecanoylglycerol + Diphosphate  (cytosol)
   Genes: HMPREF0673_RS02945 [WP_007897704_1] or HMPREF0673_RS04430 [WP_083825693_1]

38. Phosphatidylglycerol synthase (n-C16:0) (PGSA160), EC 2.7.8.5
   CDP-1,2-dihexadecanoylglycerol + Glycerol 3-phosphate → CMP + H+ + Phosphatidylglycerophosphate (dihexadecanoyl, n-C16:0)  (cytosol)

39. Phosphatidylglycerol phosphate phosphatase (n-C16:0) (PGPP160), EC 3.1.3.27
   H2O + Phosphatidylglycerophosphate (dihexadecanoyl, n-C16:0) → Phosphatidylglycerol (dihexadecanoyl, n-C16:0) + Phosphate  (cytosol)
   Genes: HMPREF0673_RS07420 [WP_007900298_1]

40. Phosphatidylserine syntase (n-C16:0) (PSSA160), EC 2.7.8.8
   CDP-1,2-dihexadecanoylglycerol + L-Serine → CMP + H+ + Phosphatidylserine (dihexadecanoyl, n-C16:0)  (cytosol)
   Genes: pssA [WP_007897735_1]

41. Phosphatidylserine decarboxylase (n-C16:0) (PSD160), EC 4.1.1.65
   H+ + Phosphatidylserine (dihexadecanoyl, n-C16:0) → CO2 + Phosphatidylethanolamine (dihexadecanoyl, n-C16:0)  (cytosol)
   Genes: HMPREF0673_RS03015 [WP_007897734_1]

42. Glycerol-3-phosphate acyltransferase (C16:1) (G3PAT161), EC 2.3.1.15
   Glycerol 3-phosphate + Cis-hexadec-9-enoyl-[acyl-carrier protein] (n-C16:1) → 1-hexadec-9-enoyl-sn-glycerol 3-phosphate + Acyl carrier protein  (cytosol)

43. 1-hexadec-7-enoyl-sn-glycerol 3-phosphate O-acyltransferase (n-C16:1) (AGPAT161), EC 2.3.1.51
   1-hexadec-9-enoyl-sn-glycerol 3-phosphate + Cis-hexadec-9-enoyl-[acyl-carrier protein] (n-C16:1) → Acyl carrier protein + 1,2-dihexadec-9-enoyl-sn-glycerol 3-phosphate  (cytosol)
   Genes: HMPREF0673_RS06945 [WP_007900006_1] or WP_007902842.1

44. Glycerol-3-phosphate acyltransferase (C18:0) (G3PAT180), EC 2.3.1.15
   Glycerol 3-phosphate + Octadecanoyl-ACP (n-C18:0ACP) → 1-octadecanoyl-sn-glycerol 3-phosphate + Acyl carrier protein  (cytosol)

45. 1-octadecanoyl-sn-glycerol 3-phosphate O-acyltransferase (n-C18:0) (AGPAT180), EC 2.3.1.51
   1-octadecanoyl-sn-glycerol 3-phosphate + Octadecanoyl-ACP (n-C18:0ACP) → Acyl carrier protein + 1,2-dioctadecanoyl-sn-glycerol 3-phosphate  (cytosol)
   Genes: HMPREF0673_RS06945 [WP_007900006_1] or WP_007902842.1

46. CDP-diacylglycerol synthetase (n-C18:0) (DASYN180), EC 2.7.7.41
   CTP + H+ + 1,2-dioctadecanoyl-sn-glycerol 3-phosphate → CDP-1,2-dioctadecanoylglycerol + Diphosphate  (cytosol)
   Genes: HMPREF0673_RS02945 [WP_007897704_1] or HMPREF0673_RS04430 [WP_083825693_1]

47. Phosphatidylglycerol synthase (n-C18:0) (PGSA180), EC 2.7.8.5
   CDP-1,2-dioctadecanoylglycerol + Glycerol 3-phosphate → CMP + H+ + Phosphatidylglycerophosphate (dioctadecanoyl, n-C18:0)  (cytosol)

48. Phosphatidylglycerol phosphate phosphatase (n-C18:0) (PGPP180), EC 3.1.3.27
   H2O + Phosphatidylglycerophosphate (dioctadecanoyl, n-C18:0) → Phosphatidylglycerol (dioctadecanoyl, n-C18:0) + Phosphate  (cytosol)
   Genes: HMPREF0673_RS07420 [WP_007900298_1]

49. Phosphatidylserine syntase (n-C18:0) (PSSA180), EC 2.7.8.8
   CDP-1,2-dioctadecanoylglycerol + L-Serine → CMP + H+ + Phosphatidylserine (dioctadecanoyl, n-C18:0)  (cytosol)
   Genes: pssA [WP_007897735_1]

50. Phosphatidylserine decarboxylase (n-C18:0) (PSD180), EC 4.1.1.65
   H+ + Phosphatidylserine (dioctadecanoyl, n-C18:0) → CO2 + Phosphatidylethanolamine (dioctadecanoyl, n-C18:0)  (cytosol)
   Genes: HMPREF0673_RS03015 [WP_007897734_1]

51. Glycerol-3-phosphate acyltransferase (C18:1) (G3PAT181), EC 2.3.1.15
   Glycerol 3-phosphate + Cis-octadec-11-enoyl-[acyl-carrier protein] (n-C18:1) → 1-octadec-11-enoyl-sn-glycerol 3-phosphate + Acyl carrier protein  (cytosol)

52. 1-octadec-7-enoyl-sn-glycerol 3-phosphate O-acyltransferase (n-C18:1) (AGPAT181), EC 2.3.1.51
   1-octadec-11-enoyl-sn-glycerol 3-phosphate + Cis-octadec-11-enoyl-[acyl-carrier protein] (n-C18:1) → Acyl carrier protein + 1,2-dioctadec-11-enoyl-sn-glycerol 3-phosphate  (cytosol)
   Genes: HMPREF0673_RS06945 [WP_007900006_1] or WP_007902842.1

53. Glycerol-3-phosphate dehydrogenase (NAD) (G3PD1), EC 1.1.1.94
   Glycerol 3-phosphate + NAD+ ⇌ Dihydroxyacetone phosphate + H+ + NADH  (cytosol)
   Genes: HMPREF0673_RS03490 [WP_007898053_1]

54. 2-acyl-glycerophospho-ethanolamine acyltransferase (n-C14:0) (2AGPEAT140)
   2-Acyl-sn-glycero-3-phosphoethanolamine (n-C14:0) + ATP + Tetradecanoate (n-C14:0) → AMP + Phosphatidylethanolamine (ditetradecanoyl, n-C14:0) + Diphosphate  (cytosol)
   Genes: HMPREF0673_RS06145 [WP_007899547_1]

55. 2-acyl-glycerophospho-glycerol acyltransferase (n-C14:0) (2AGPGAT140)
   2-Acyl-sn-glycero-3-phosphoglycerol (n-C14:0) + ATP + Tetradecanoate (n-C14:0) → AMP + Phosphatidylglycerol (ditetradecanoyl, n-C14:0) + Diphosphate  (cytosol)
   Genes: HMPREF0673_RS06145 [WP_007899547_1]

56. Lysophospholipase L2 (2-acylglycerophosphoglycerol, n-C12:0) (LPLIPAL2G120)
   2-Acyl-sn-glycero-3-phosphoglycerol (n-C12:0) + H2O → Dodecanoate (n-C12:0) + Glycerophosphoglycerol + H+  (cytosol)

57. 2-acyl-glycerophospho-ethanolamine acyltransferase (n-C12:0) (2AGPEAT120)
   2-Acyl-sn-glycero-3-phosphoethanolamine (n-C12:0) + ATP + Dodecanoate (n-C12:0) → AMP + Phosphatidylethanolamine (didodecanoyl, n-C12:0) + Diphosphate  (cytosol)
   Genes: HMPREF0673_RS06145 [WP_007899547_1]

58. 2-acyl-glycerophospho-glycerol acyltransferase (n-C12:0) (2AGPGAT120)
   2-Acyl-sn-glycero-3-phosphoglycerol (n-C12:0) + ATP + Dodecanoate (n-C12:0) → AMP + Phosphatidylglycerol (didodecanoyl, n-C12:0) + Diphosphate  (cytosol)
   Genes: HMPREF0673_RS06145 [WP_007899547_1]

59. Glycerophosphodiester phosphodiesterase (Glycerophosphoglycerol) (GPDDA4), EC 3.1.4.46
   Glycerophosphoglycerol + H2O → Glycerol + Glycerol 3-phosphate + H+  (cytosol)

60. Lysophospholipase L2 (2-acylglycerophosphoglycerol, n-C14:0) (LPLIPAL2G140)
   2-Acyl-sn-glycero-3-phosphoglycerol (n-C14:0) + H2O → Glycerophosphoglycerol + H+ + Tetradecanoate (n-C14:0)  (cytosol)

61. Lysophospholipase L2 (2-acylglycerophosphoglycerol, n-C14:1) (LPLIPAL2G141)
   2-Acyl-sn-glycero-3-phosphoglycerol (n-C14:1) + H2O → Glycerophosphoglycerol + H+ + Tetradecenoate (n-C14:1)  (cytosol)

62. 2-acyl-glycerophospho-ethanolamine acyltransferase (n-C14:1) (2AGPEAT141)
   2-Acyl-sn-glycero-3-phosphoethanolamine (n-C14:1) + ATP + Tetradecenoate (n-C14:1) → AMP + Phosphatidylethanolamine (ditetradec-7-enoyl, n-C14:1) + Diphosphate  (cytosol)
   Genes: HMPREF0673_RS06145 [WP_007899547_1]

63. 2-acyl-glycerophospho-glycerol acyltransferase (n-C14:1) (2AGPGAT141)
   2-Acyl-sn-glycero-3-phosphoglycerol (n-C14:1) + ATP + Tetradecenoate (n-C14:1) → AMP + Phosphatidylglycerol (ditetradec-7-enoyl, n-C14:1) + Diphosphate  (cytosol)
   Genes: HMPREF0673_RS06145 [WP_007899547_1]

64. Lysophospholipase L2 (2-acylglycerophosphoglycerol, n-C16:0) (LPLIPAL2G160)
   2-Acyl-sn-glycero-3-phosphoglycerol (n-C16:0) + H2O → Glycerophosphoglycerol + H+ + Hexadecanoate (n-C16:0)  (cytosol)

65. 2-acyl-glycerophospho-ethanolamine acyltransferase (n-C16:0) (2AGPEAT160), EC 2.3.1.40
   2-Acyl-sn-glycero-3-phosphoethanolamine (n-C16:0) + ATP + Hexadecanoate (n-C16:0) → AMP + Phosphatidylethanolamine (dihexadecanoyl, n-C16:0) + Diphosphate  (cytosol)
   Genes: HMPREF0673_RS06145 [WP_007899547_1]

66. 2-acyl-glycerophospho-glycerol acyltransferase (n-C16:0) (2AGPGAT160)
   2-Acyl-sn-glycero-3-phosphoglycerol (n-C16:0) + ATP + Hexadecanoate (n-C16:0) → AMP + Phosphatidylglycerol (dihexadecanoyl, n-C16:0) + Diphosphate  (cytosol)
   Genes: HMPREF0673_RS06145 [WP_007899547_1]

67. Lysophospholipase L2 (2-acylglycerophosphoglycerol, n-C16:1) (LPLIPAL2G161)
   2-Acyl-sn-glycero-3-phosphoglycerol (n-C16:1) + H2O → Glycerophosphoglycerol + H+ + Hexadecenoate (n-C16:1)  (cytosol)

68. 2-acyl-glycerophospho-glycerol acyltransferase (n-C16:1) (2AGPGAT161)
   2-Acyl-sn-glycero-3-phosphoglycerol (n-C16:1) + ATP + Hexadecenoate (n-C16:1) → AMP + Phosphatidylglycerol (dihexadec-9-enoyl, n-C16:1) + Diphosphate  (cytosol)
   Genes: HMPREF0673_RS06145 [WP_007899547_1]

69. Lysophospholipase L2 (2-acylglycerophosphoglycerol, n-C18:0) (LPLIPAL2G180)
   2-Acyl-sn-glycero-3-phosphoglycerol (n-C18:0) + H2O → Glycerophosphoglycerol + H+ + Octadecanoate (n-C18:0)  (cytosol)

70. 2-acyl-glycerophospho-ethanolamine acyltransferase (n-C18:0) (2AGPEAT180), EC 2.3.1.40
   2-Acyl-sn-glycero-3-phosphoethanolamine (n-C18:0) + ATP + Octadecanoate (n-C18:0) → AMP + Phosphatidylethanolamine (dioctadecanoyl, n-C18:0) + Diphosphate  (cytosol)
   Genes: HMPREF0673_RS06145 [WP_007899547_1]

71. 2-acyl-glycerophospho-glycerol acyltransferase (n-C18:0) (2AGPGAT180)
   2-Acyl-sn-glycero-3-phosphoglycerol (n-C18:0) + ATP + Octadecanoate (n-C18:0) → AMP + Phosphatidylglycerol (dioctadecanoyl, n-C18:0) + Diphosphate  (cytosol)
   Genes: HMPREF0673_RS06145 [WP_007899547_1]

72. Lysophospholipase L2 (2-acylglycerophosphoglycerol, n-C18:1) (LPLIPAL2G181)
   2-Acyl-sn-glycero-3-phosphoglycerol (n-C18:1) + H2O → Glycerophosphoglycerol + H+ + Octadecenoate (n-C18:1)  (cytosol)

73. 2-acyl-glycerophospho-glycerol acyltransferase (n-C18:1) (2AGPGAT181)
   2-Acyl-sn-glycero-3-phosphoglycerol (n-C18:1) + ATP + Octadecenoate (n-C18:1) → AMP + Phosphatidylglycerol (dioctadec-11-enoyl, n-C18:1) + Diphosphate  (cytosol)
   Genes: HMPREF0673_RS06145 [WP_007899547_1]

74. Phosphatidate phosphatase (periplasmic, n-C14:1) (PAPA141pp)
   H2O + 1,2-ditetradec-7-enoyl-sn-glycerol 3-phosphate → 1,2-Diacyl-sn-glycerol (ditetradec-7-enoyl, n-C14:1) + Phosphate  (periplasm)

75. Phosphatidylglycerol phosphate phosphatase (periplasm, n-C14:0) (PGPP120pp), EC 3.1.3.27
   H2O + Phosphatidylglycerophosphate (didodecanoyl, n-C12:0) → Phosphatidylglycerol (didodecanoyl, n-C12:0) + Phosphate  (periplasm)
   Genes: HMPREF0673_RS07420 [WP_007900298_1]

76. Phospholipase A1 (phosphatidylglycerol, n-C12:0) (periplasm) (PLIPA1G120pp)
   H2O + Phosphatidylglycerol (didodecanoyl, n-C12:0) → 2-Acyl-sn-glycero-3-phosphoglycerol (n-C12:0) + Dodecanoate (n-C12:0) + H+  (periplasm)

77. Phosphatidylglycerol phosphate phosphatase (periplasm, n-C14:0) (PGPP140pp)
   H2O + Phosphatidylglycerophosphate (ditetradecanoyl, n-C14:0) → Phosphatidylglycerol (ditetradecanoyl, n-C14:0) + Phosphate  (periplasm)
   Genes: HMPREF0673_RS07420 [WP_007900298_1]

78. Cardiolipin synthase (periplasmic, n-C14:0) (CLPNS140pp)
   2 Phosphatidylglycerol (ditetradecanoyl, n-C14:0) ⇌ Cardiolipin (tetratetradecanoyl, n-C14:0) + Glycerol  (periplasm)

79. Cardiolipin hydrolase (periplasm, n-C14:0) (CLPNH140pp)
   Cardiolipin (tetratetradecanoyl, n-C14:0) + H2O → H+ + 1,2-ditetradecanoyl-sn-glycerol 3-phosphate + Phosphatidylglycerol (ditetradecanoyl, n-C14:0)  (periplasm)

80. Phosphatidate phosphatase (periplasmic, n-C14:0) (PAPA140pp)
   H2O + 1,2-ditetradecanoyl-sn-glycerol 3-phosphate → 1,2-Diacyl-sn-glycerol (ditetradecanoyl, n-C14:0) + Phosphate  (periplasm)

81. Phospholipase A1 (phosphatidylglycerol, n-C14:0) (periplasm) (PLIPA1G140pp)
   H2O + Phosphatidylglycerol (ditetradecanoyl, n-C14:0) → 2-Acyl-sn-glycero-3-phosphoglycerol (n-C14:0) + H+ + Tetradecanoate (n-C14:0)  (periplasm)

82. Cardiolipin synthase (periplasmic, n-C16:1) (CLPNS161pp)
   2 Phosphatidylglycerol (dihexadec-9-enoyl, n-C16:1) ⇌ Cardiolipin (tetrahexadec-9-enoyl, n-C16:1) + Glycerol  (periplasm)

83. Cardiolipin hydrolase (periplasm, n-C16:1) (CLPNH161pp)
   Cardiolipin (tetrahexadec-9-enoyl, n-C16:1) + H2O → H+ + 1,2-dihexadec-9-enoyl-sn-glycerol 3-phosphate + Phosphatidylglycerol (dihexadec-9-enoyl, n-C16:1)  (periplasm)

84. Phosphatidate phosphatase (periplasmic, n-C16:1) (PAPA161pp)
   H2O + 1,2-dihexadec-9-enoyl-sn-glycerol 3-phosphate → 1,2-Diacyl-sn-glycerol (dihexadec-9-enoyl, n-C16:1) + Phosphate  (periplasm)

85. Phospholipase A1 (phosphatidylglycerol, n-C16:1) (periplasm) (PLIPA1G161pp)
   H2O + Phosphatidylglycerol (dihexadec-9-enoyl, n-C16:1) → 2-Acyl-sn-glycero-3-phosphoglycerol (n-C16:1) + H+ + Hexadecenoate (n-C16:1)  (periplasm)

86. Cardiolipin synthase (periplasmic, n-C18:1) (CLPNS181pp)
   2 Phosphatidylglycerol (dioctadec-11-enoyl, n-C18:1) ⇌ Cardiolipin (tetraoctadec-11-enoyl, n-C18:1) + Glycerol  (periplasm)

87. Cardiolipin hydrolase (periplasm, n-C18:1) (CLPNH181pp)
   Cardiolipin (tetraoctadec-11-enoyl, n-C18:1) + H2O → H+ + 1,2-dioctadec-11-enoyl-sn-glycerol 3-phosphate + Phosphatidylglycerol (dioctadec-11-enoyl, n-C18:1)  (periplasm)

88. Phosphatidate phosphatase (periplasmic, n-C18:1) (PAPA181pp)
   H2O + 1,2-dioctadec-11-enoyl-sn-glycerol 3-phosphate → 1,2-Diacyl-sn-glycerol (dioctadec-11-enoyl, n-C18:1) + Phosphate  (periplasm)

89. Phospholipase A1 (phosphatidylglycerol, n-C18:1) (periplasm) (PLIPA1G181pp)
   H2O + Phosphatidylglycerol (dioctadec-11-enoyl, n-C18:1) → 2-Acyl-sn-glycero-3-phosphoglycerol (n-C18:1) + H+ + Octadecenoate (n-C18:1)  (periplasm)

90. Phosphatidylglycerol phosphate phosphatase (periplasm, n-C14:1) (PGPP141pp)
   H2O + Phosphatidylglycerophosphate (ditetradec-7-enoyl, n-C14:1) → Phosphatidylglycerol (ditetradec-7-enoyl, n-C14:1) + Phosphate  (periplasm)
   Genes: HMPREF0673_RS07420 [WP_007900298_1]

91. Phospholipase A1 (phosphatidylglycerol, n-C14:1) (periplasm) (PLIPA1G141pp)
   H2O + Phosphatidylglycerol (ditetradec-7-enoyl, n-C14:1) → 2-Acyl-sn-glycero-3-phosphoglycerol (n-C14:1) + H+ + Tetradecenoate (n-C14:1)  (periplasm)

92. Phosphatidylglycerol phosphate phosphatase (periplasm, n-C16:0) (PGPP160pp), EC 3.1.3.27
   H2O + Phosphatidylglycerophosphate (dihexadecanoyl, n-C16:0) → Phosphatidylglycerol (dihexadecanoyl, n-C16:0) + Phosphate  (periplasm)
   Genes: HMPREF0673_RS07420 [WP_007900298_1]

93. Phospholipase A1 (phosphatidylglycerol, n-C16:0) (periplasm) (PLIPA1G160pp)
   H2O + Phosphatidylglycerol (dihexadecanoyl, n-C16:0) → 2-Acyl-sn-glycero-3-phosphoglycerol (n-C16:0) + H+ + Hexadecanoate (n-C16:0)  (periplasm)

94. Phosphatidylglycerol phosphate phosphatase (periplasm, n-C16:1) (PGPP161pp), EC 3.1.3.27
   H2O + Phosphatidylglycerophosphate (dihexadec-9-enoyl, n-C16:1) → Phosphatidylglycerol (dihexadec-9-enoyl, n-C16:1) + Phosphate  (periplasm)
   Genes: HMPREF0673_RS07420 [WP_007900298_1]

95. Phosphatidylglycerol phosphate phosphatase (periplasm, n-C18:0) (PGPP180pp), EC 3.1.3.27
   H2O + Phosphatidylglycerophosphate (dioctadecanoyl, n-C18:0) → Phosphatidylglycerol (dioctadecanoyl, n-C18:0) + Phosphate  (periplasm)
   Genes: HMPREF0673_RS07420 [WP_007900298_1]

96. Phospholipase A1 (phosphatidylglycerol, n-C18:0) (periplasm) (PLIPA1G180pp)
   H2O + Phosphatidylglycerol (dioctadecanoyl, n-C18:0) → 2-Acyl-sn-glycero-3-phosphoglycerol (n-C18:0) + H+ + Octadecanoate (n-C18:0)  (periplasm)

97. Phosphatidylglycerol phosphate phosphatase (periplasm, n-C18:1) (PGPP181pp), EC 3.1.3.27
   H2O + Phosphatidylglycerophosphate (dioctadec-11-enoyl, n-C18:1) → Phosphatidylglycerol (dioctadec-11-enoyl, n-C18:1) + Phosphate  (periplasm)
   Genes: HMPREF0673_RS07420 [WP_007900298_1]

98. Phospholipase A1 (phosphatidylethanolamine, n-C12:0) (periplasm) (PLIPA1E120pp)
   H2O + Phosphatidylethanolamine (didodecanoyl, n-C12:0) → 2-Acyl-sn-glycero-3-phosphoethanolamine (n-C12:0) + Dodecanoate (n-C12:0) + H+  (periplasm)

99. Phospholipase A1 (phosphatidylethanolamine, n-C14:0) (periplasm) (PLIPA1E140pp)
   H2O + Phosphatidylethanolamine (ditetradecanoyl, n-C14:0) → 2-Acyl-sn-glycero-3-phosphoethanolamine (n-C14:0) + H+ + Tetradecanoate (n-C14:0)  (periplasm)

100. Phospholipase A1 (phosphatidylethanolamine, n-C14:1) (periplasm) (PLIPA1E141pp)
   H2O + Phosphatidylethanolamine (ditetradec-7-enoyl, n-C14:1) → 2-Acyl-sn-glycero-3-phosphoethanolamine (n-C14:1) + H+ + Tetradecenoate (n-C14:1)  (periplasm)

101. Phospholipase A2 (phosphatidylethanolamine, n-C12:0) (periplasm) (PLIPA2E120pp)
   H2O + Phosphatidylethanolamine (didodecanoyl, n-C12:0) → 1-Acyl-sn-glycero-3-phosphoethanolamine (n-C12:0) + Dodecanoate (n-C12:0) + H+  (periplasm)

102. Lysophospholipase L1 (2-acylglycerophosphoethanolamine, n-C12:0) (periplasm) (LPLIPAL1E120pp)
   1-Acyl-sn-glycero-3-phosphoethanolamine (n-C12:0) + H2O → Dodecanoate (n-C12:0) + Sn-Glycero-3-phosphoethanolamine + H+  (periplasm)

103. Phospholipase A2 (phosphatidylethanolamine, n-C16:0) (periplasm) (PLIPA2E160pp)
   H2O + Phosphatidylethanolamine (dihexadecanoyl, n-C16:0) → 1-Acyl-sn-glycero-3-phosphoethanolamine (n-C16:0) + H+ + Hexadecanoate (n-C16:0)  (periplasm)

104. Lysophospholipase L1 (2-acylglycerophosphoethanolamine, n-C16:0) (periplasm) (LPLIPAL1E160pp)
   1-Acyl-sn-glycero-3-phosphoethanolamine (n-C16:0) + H2O → Sn-Glycero-3-phosphoethanolamine + H+ + Hexadecanoate (n-C16:0)  (periplasm)

105. Phospholipase A2 (phosphatidylethanolamine, n-C18:0) (periplasm) (PLIPA2E180pp)
   H2O + Phosphatidylethanolamine (dioctadecanoyl, n-C18:0) → 1-Acyl-sn-glycero-3-phosphoethanolamine (n-C18:0) + H+ + Octadecanoate (n-C18:0)  (periplasm)

106. Lysophospholipase L1 (2-acylglycerophosphoethanolamine, n-C18:0) (periplasm) (LPLIPAL1E180pp)
   1-Acyl-sn-glycero-3-phosphoethanolamine (n-C18:0) + H2O → Sn-Glycero-3-phosphoethanolamine + H+ + Octadecanoate (n-C18:0)  (periplasm)

107. Sulfite reductase (SO3R)
   5 H+ + 3 NADH + Sulfite → 3 H2O + Hydrogen sulfide + 3 NAD+  (cytosol)

Genes: HMPREF0673_RS06145, HMPREF0673_RS06945, WP_007902842.1, HMPREF0673_RS02945, HMPREF0673_RS04430, HMPREF0673_RS03490, HMPREF0673_RS07420, HMPREF0673_RS03015, pssA